Organism: Rubrivirga marina. Proteins placed by automatic annotation (unreviewed entries).

Member: phosphatidylglycerol--prolipoprotein diacylglyceryl transferase (EC 2.5.1.145). Genes: lgt (BSZ37_10895, A0A271J0L4)
  L-cysteinyl-[prolipoprotein] + a 1,2-diacyl-sn-glycero-3-phospho-(1'-sn-glycerol) = an S-1,2-diacyl-sn-glyceryl-L-cysteinyl-[prolipoprotein] + sn-glycerol 1-phosphate + H(+) [RHEA:56712]

Pathway: lipoprotein biosynthesis (diacylglyceryl transfer) (protein modification) in Rubrivirga marina.
